One subsystem of EMBL GEMs Stenotrophomonas koreensis DSM 17805, a genome-scale metabolic model of Stenotrophomonas koreensis DSM 17805: 6 reactions and 4 genes.
The model file names no subsystems; reactions are grouped by the subsystem or pathway that their identifiers have in BiGG, VMH, KEGG or MetaCyc, so a group may be only a fragment of its pathway.

1. 4 Hydroxyphenylpyruvateoxygen oxidoreductase, EC 1.13.11.27
   3-(4-Hydroxyphenyl)pyruvate + O2 => CO2 + Homogentisate  (cytosol)
   Genes: WP_057666495.1

2. Homogentisateoxygen 1 2 oxidoreductase  decyclizing, EC 1.13.11.5
   O2 + Homogentisate => H+ + 4 Maleylacetoacetate  (cytosol)
   Genes: WP_057666499.1

3. Maleylacetoacetate isomerase, EC 5.2.1.2
   4 Maleylacetoacetate => 4 Fumarylacetoacetate  (cytosol)
   Genes: WP_057666708.1

4. Fumarylacetoacetase, EC 3.7.1.2
   H2O + 4 Fumarylacetoacetate => Acetoacetate + Fumarate + H+  (cytosol)

5. 5 carboxymethyl 2 hydroxymuconate delta isomerase, EC 5.3.3.10
   5-Carboxymethyl-2-hydroxymuconate => 5-Carboxy-2-oxohept-3-enedioate  (cytosol)

6. 2-hydroxyhepta-2,4-diene-1,7-dioate isomerase
   2-Hydroxyhepta-2-4-dienedioate <=> 2-Oxohept-3-ene-1,7-dioate  (cytosol)
   Genes: WP_057662119.1

Genes: WP_057666495.1, WP_057666499.1, WP_057662119.1, WP_057666708.1

Subsystem: Tyrosine metabolism